Lipoprotein biosynthesis (N-acyl transfer) in Prosthecochloris marina

Class: Protein modification. Proteins placed by automatic annotation (unreviewed entries).

Member: apolipoprotein N-acyltransferase (EC 2.3.1.269). Genes: lnt (CR164_07260, A0A317T9L4)
  N-terminal S-1,2-diacyl-sn-glyceryl-L-cysteinyl-[lipoprotein] + a glycerophospholipid = N-acyl-S-1,2-diacyl-sn-glyceryl-L-cysteinyl-[lipoprotein] + a 2-acyl-sn-glycero-3-phospholipid + H(+) [RHEA:48228]
